# PAQR9
Organism: Homo sapiens
Evidence: text mining, prediction, high-throughput screens or automatic expansion of pathway diagrams; not curated as such by hand
Identifier: Q6ZVX9
Protein name: Membrane progestin receptor epsilon

Text-mined or predicted regulation:
- Transcription factors without a cited paper, each regulates transcription of PAQR9: CEBPA, CTCF, E2F1, EGR1, ESR1, FOS, FOXA1, GATA2, GATA3, HNF4A, PRDM14, STAT1, TFAP2C [PAZAR, DoRothEA confidence D]; CEBPG, FOXP1, GLYR1, PCGF2 [ReMap, DoRothEA confidence D]; MBD2 [HOCOMOCO, ReMap, DoRothEA confidence C]

Intercellular roles and location: extracellular, plasma membrane, plasma membrane transmembrane, receptor, transmembrane